Organism: Streptomyces botrytidirepellens. Proteins placed by automatic annotation (unreviewed entries).

Sub-pathway: glycine from L-serine
Step 1 of 1: glycine hydroxymethyltransferase (EC 2.1.2.1). Genes: glyA (EEJ42_26705, A0A3M8VL24), glyA (EEJ42_11185, A0A3M8WFN7), glyA (EEJ42_10330, A0A3M8WJW7)
  (6R)-5,10-methylene-5,6,7,8-tetrahydrofolate + glycine + H2O = (6S)-5,6,7,8-tetrahydrofolate + L-serine [RHEA:15481]

Pathway: glycine biosynthesis (amino-acid biosynthesis) in Streptomyces botrytidirepellens.
